IMP biosynthesis via de novo pathway in Corynebacterium incognitum

Class: Purine metabolism. Proteins placed by automatic annotation (unreviewed entries).

Sub-pathway: IMP from 5-formamido-1-(5-phospho-D-ribosyl)imidazole-4-carboxamide
Step 1 of 1: IMP cyclohydrolase (EC 3.5.4.10); phosphoribosylaminoimidazolecarboxamide formyltransferase (EC 2.1.2.3). Genes: purH (H0194_09055, A0A7G7CNM7)
  IMP + H2O = 5-formamido-1-(5-phospho-D-ribosyl)imidazole-4-carboxamide [RHEA:18445]
  (6R)-10-formyltetrahydrofolate + 5-amino-1-(5-phospho-beta-D-ribosyl)imidazole-4-carboxamide = 5-formamido-1-(5-phospho-D-ribosyl)imidazole-4-carboxamide + (6S)-5,6,7,8-tetrahydrofolate [RHEA:22192]

Sub-pathway: N(1)-(5-phospho-D-ribosyl)glycinamide from 5-phospho-alpha-D-ribose 1-diphosphate
Step 1 of 2: amidophosphoribosyltransferase (EC 2.4.2.14). Genes: purF (H0194_03790, A0A7G7CSC8)
  5-phospho-beta-D-ribosylamine + L-glutamate + diphosphate = 5-phospho-alpha-D-ribose 1-diphosphate + L-glutamine + H2O [RHEA:14905]
Step 2 of 2: phosphoribosylamine--glycine ligase (EC 6.3.4.13). Genes: purD (H0194_03870, A0A7G7CRC3)
  5-phospho-beta-D-ribosylamine + glycine + ATP = N(1)-(5-phospho-beta-D-ribosyl)glycinamide + ADP + phosphate + H(+) [RHEA:17453]

Sub-pathway: N(2)-formyl-N(1)-(5-phospho-D-ribosyl)glycinamide from N(1)-(5-phospho-D-ribosyl)glycinamide (formate route)
Step 1 of 1: phosphoribosylglycinamide formyltransferase 2 (EC 6.3.1.21). Genes: purT (H0194_04300, A0A7G7CSE6)
  N(1)-(5-phospho-beta-D-ribosyl)glycinamide + formate + ATP = N(2)-formyl-N(1)-(5-phospho-beta-D-ribosyl)glycinamide + ADP + phosphate + H(+) [RHEA:24829]

Sub-pathway: 5-amino-1-(5-phospho-D-ribosyl)imidazole from N(2)-formyl-N(1)-(5-phospho-D-ribosyl)glycinamide
Step 1 of 2: phosphoribosylformylglycinamidine synthase (EC 6.3.5.3). Genes: purL (H0194_03830, A0A7G7CRB7), purS (H0194_03840, A0A7G7CRB9)
  N(2)-formyl-N(1)-(5-phospho-beta-D-ribosyl)glycinamide + L-glutamine + ATP + H2O = 2-formamido-N(1)-(5-O-phospho-beta-D-ribosyl)acetamidine + L-glutamate + ADP + phosphate + H(+) [RHEA:17129]
Step 1 of 2: phosphoribosylformylglycinamidine synthase (EC 6.3.5.3); glutaminase (EC 3.5.1.2). Genes: purQ (H0194_03835, A0A7G7CRB8)
  N(2)-formyl-N(1)-(5-phospho-beta-D-ribosyl)glycinamide + L-glutamine + ATP + H2O = 2-formamido-N(1)-(5-O-phospho-beta-D-ribosyl)acetamidine + L-glutamate + ADP + phosphate + H(+) [RHEA:17129]
  L-glutamine + H2O = L-glutamate + NH4(+) [RHEA:15889]
Step 2 of 2: phosphoribosylformylglycinamidine cyclo-ligase (EC 6.3.3.1). Genes: purM (H0194_03785, A0A7G7CRB0)
  2-formamido-N(1)-(5-O-phospho-beta-D-ribosyl)acetamidine + ATP = 5-amino-1-(5-phospho-beta-D-ribosyl)imidazole + ADP + phosphate + H(+) [RHEA:23032]

Sub-pathway: 5-amino-1-(5-phospho-D-ribosyl)imidazole-4-carboxylate from 5-amino-1-(5-phospho-D-ribosyl)imidazole (N5-CAIR route)
Step 1 of 2: 5-(carboxyamino)imidazole ribonucleotide synthase (EC 6.3.4.18). Genes: purK (H0194_08180, A0A7G7CSL0)
  5-amino-1-(5-phospho-beta-D-ribosyl)imidazole + hydrogencarbonate + ATP = 5-carboxyamino-1-(5-phospho-D-ribosyl)imidazole + ADP + phosphate + 2 H(+) [RHEA:19317]
Step 2 of 2: 5-(carboxyamino)imidazole ribonucleotide mutase (EC 5.4.99.18). Genes: purE (H0194_08185, A0A7G7CN87)
  5-carboxyamino-1-(5-phospho-D-ribosyl)imidazole + H(+) = 5-amino-1-(5-phospho-D-ribosyl)imidazole-4-carboxylate [RHEA:13193]

Sub-pathway: 5-amino-1-(5-phospho-D-ribosyl)imidazole-4-carboxamide from 5-amino-1-(5-phospho-D-ribosyl)imidazole-4-carboxylate
Step 1 of 2: phosphoribosylaminoimidazolesuccinocarboxamide synthase (EC 6.3.2.6). Genes: purC (H0194_03860, A0A7G7CRC1)
  5-amino-1-(5-phospho-D-ribosyl)imidazole-4-carboxylate + L-aspartate + ATP = (2S)-2-[5-amino-1-(5-phospho-beta-D-ribosyl)imidazole-4-carboxamido]succinate + ADP + phosphate + 2 H(+) [RHEA:22628]
Step 2 of 2: adenylosuccinate lyase (EC 4.3.2.2). Genes: H0194_03865 (A0A7G7CRC2)
  (2S)-2-[5-amino-1-(5-phospho-beta-D-ribosyl)imidazole-4-carboxamido]succinate = 5-amino-1-(5-phospho-beta-D-ribosyl)imidazole-4-carboxamide + fumarate [RHEA:23920]
  N(6)-(1,2-dicarboxyethyl)-AMP = fumarate + AMP [RHEA:16853]
